Cytoskeleton organisation > nuclear dynamics > nuclear movement > SUN-WIP cytoskeleton-nucleoskeleton-linker complex > inner nuclear envelope component Cter-SUN
Tarenaya hassleriana, MapMan bin assignment (PLAZA 5.0)

Identifier: 20.4.2.1.1
Parent bin: Cytoskeleton organisation > nuclear dynamics > nuclear movement > SUN-WIP cytoskeleton-nucleoskeleton-linker complex

Genes assigned to this bin (2):
- THA.LOC104816489
- THA.LOC104823158
